Organism: Micromonospora olivasterospora. Proteins placed by automatic annotation (unreviewed entries).

Sub-pathway: L-homoserine from L-aspartate
Step 1 of 3: aspartate kinase (EC 2.7.2.4). Genes: JD77_02005 (A0A562I8N8)
  L-aspartate + ATP = 4-phospho-L-aspartate + ADP [RHEA:23776]
Step 2 of 3: aspartate-semialdehyde dehydrogenase (EC 1.2.1.11). Genes: asd (JD77_01135, A0A562I697), asd (JD77_02004, A0A562I827)
  L-aspartate 4-semialdehyde + phosphate + NADP(+) = 4-phospho-L-aspartate + NADPH + H(+) [RHEA:24284]
Step 3 of 3: homoserine dehydrogenase (EC 1.1.1.3). Genes: JD77_01247 (A0A562I641)
  L-homoserine + NAD(+) = L-aspartate 4-semialdehyde + NADH + H(+) [RHEA:15757]
  L-homoserine + NADP(+) = L-aspartate 4-semialdehyde + NADPH + H(+) [RHEA:15761]

Sub-pathway: L-methionine from L-homocysteine (MetE route)
Step 1 of 1: 5-methyltetrahydropteroyltriglutamate--homocysteine S-methyltransferase (EC 2.1.1.14). Genes: metE (JD77_06318, A0A562HUY0)
  5-methyltetrahydropteroyltri-L-glutamate + L-homocysteine = tetrahydropteroyltri-L-glutamate + L-methionine [RHEA:21196]

Sub-pathway: L-methionine from L-homocysteine (MetH route)
Step 1 of 1: methionine synthase (EC 2.1.1.13). Genes: JD77_04667 (A0A562IF81)
  (6S)-5-methyl-5,6,7,8-tetrahydrofolate + L-homocysteine = (6S)-5,6,7,8-tetrahydrofolate + L-methionine [RHEA:11172]

Pathway: L-methionine biosynthesis via de novo pathway (amino-acid biosynthesis) in Micromonospora olivasterospora.
